Organism: Fulvimarina endophytica. Proteins placed by automatic annotation (unreviewed entries).

Sub-pathway: glycine from L-serine
Step 1 of 1: glycine hydroxymethyltransferase (EC 2.1.2.1). Genes: glyA (DYI37_04550, A0A371X7E3)
  (6R)-5,10-methylene-5,6,7,8-tetrahydrofolate + glycine + H2O = (6S)-5,6,7,8-tetrahydrofolate + L-serine [RHEA:15481]

Pathway: glycine biosynthesis (amino-acid biosynthesis) in Fulvimarina endophytica.
